# Vitamin B6 metabolism - Actinacidiphila bryophytorum
KEGG pathway abry00750
Organism: Actinacidiphila bryophytorum (Prokaryotes > Bacteria > Actinomycetota > Actinacidiphila)
Projected from a reference pathway through KEGG orthologs, so not all of it need apply to this organism.
Class: Metabolism > Metabolism of cofactors and vitamins

Reactions:
  2-Oxo-3-hydroxy-4-phosphobutanoate <=> O-Phospho-4-hydroxy-L-threonine. O-Phospho-4-hydroxy-L-threonine + 2-Oxoglutarate <=> 2-Oxo-3-hydroxy-4-phosphobutanoate + L-Glutamate (R05085, EC 2.6.1.52). Catalysed by phosphoserine aminotransferase: serC (NYE86_03870), NYE86_28315.
  Pyridoxine phosphate => Pyridoxal phosphate. Pyridoxine phosphate + Oxygen <=> Hydrogen peroxide + Pyridoxal phosphate (R00278, EC 1.4.3.5). Catalysed by pyridoxamine 5'-phosphate oxidase: pdxH (NYE86_03885), NYE86_14690.
  D-Ribose 5-phosphate + D-Glyceraldehyde 3-phosphate + L-Glutamine => Pyridoxal phosphate. D-Ribose 5-phosphate + D-Glyceraldehyde 3-phosphate + L-Glutamine <=> Pyridoxal phosphate + L-Glutamate + 3 H2O + Orthophosphate (R10089, EC 4.3.3.6). Catalysed by pyridoxal 5'-phosphate synthase pdxS subunit: pdxS (NYE86_12210); pyridoxal 5'-phosphate synthase pdxT subunit: pdxT (NYE86_12215).
  O-Phospho-4-hydroxy-L-threonine => 4-Hydroxy-L-threonine. O-Phospho-4-hydroxy-L-threonine + H2O <=> 4-Hydroxy-L-threonine + Orthophosphate (R05086, EC 4.2.3.1). Catalysed by threonine synthase: thrC (NYE86_03580), thrC (NYE86_27935).
  Pyridoxine <=> Pyridoxal. Pyridoxine + NADP+ <=> Pyridoxal + NADPH + H+ (R01708, EC 1.1.1.65). Catalysed by pyridoxine 4-dehydrogenase: NYE86_00785, NYE86_00830, NYE86_17965.
  Pyridoxine <=> Pyridoxal. Pyridoxine + Oxygen <=> Pyridoxal + Hydrogen peroxide (R01711, EC 1.4.3.5). Catalysed by pyridoxamine 5'-phosphate oxidase: pdxH, NYE86_14690.
  Pyridoxamine phosphate => Pyridoxal phosphate. Pyridoxamine phosphate + H2O + Oxygen <=> Pyridoxal phosphate + Ammonia + Hydrogen peroxide (R00277, EC 1.4.3.5). Catalysed by pyridoxamine 5'-phosphate oxidase: pdxH, NYE86_14690.
  Pyridoxamine <=> Pyridoxal. Pyridoxamine + H2O + Oxygen <=> Pyridoxal + Ammonia + Hydrogen peroxide (R01710, EC 1.4.3.5). Catalysed by pyridoxamine 5'-phosphate oxidase: pdxH, NYE86_14690.

Modules complete in this genome:
  Pyridoxal phosphate biosynthesis, R5P + glyceraldehyde-3P + glutamine => pyridoxal-P (M00916)
